A KEGG organism pathway
Organism: Paracoccus mutanolyticus (Prokaryotes > Bacteria > Alphaproteobacteria > Paracoccus)
Genes are placed on KEGG's reference pathway by orthology. The organism may not use every step.
Only part of this genome's gene assignments is listed here.

[Reaction sequence 1 (genes listed for only part of it)]
1) L-Glutamate => 4-Aminobutanoate. Reaction R00261.
2) 4-Aminobutanoate <=> Succinate semialdehyde. 4-Aminobutanoate + 2-Oxoglutarate <=> Succinate semialdehyde + L-Glutamate (R01648, EC 2.6.1.19). Catalysed by 4-aminobutyrate aminotransferase: DPM13_10435. Alternatively: 4-Aminobutanoate + Pyruvate <=> Succinate semialdehyde + L-Alanine (R10178, EC 2.6.1.96). Catalysed by 4-aminobutyrate---pyruvate transaminase: DPM13_16815.
3) Succinate semialdehyde => Succinate. Succinate semialdehyde + NAD+ + H2O <=> Succinate + NADH + H+ (R00713, EC 1.2.1.16). Catalysed by succinate-semialdehyde dehydrogenase / glutarate-semialdehyde dehydrogenase: DPM13_10885. Alternatively: Succinate semialdehyde + NADP+ + H2O <=> Succinate + NADPH + H+ (R00714, EC 1.2.1.16, 1.2.1.79). Catalysed by succinate-semialdehyde dehydrogenase / glutarate-semialdehyde dehydrogenase: DPM13_10885.

[Further reactions]
* L-Glutamate <=> Ammonia + 2-Oxoglutarate. L-Glutamate + NADP+ + H2O <=> 2-Oxoglutarate + Ammonia + NADPH + H+ (R00248, EC 1.4.1.13). Catalysed by glutamate synthase (NADPH) small chain: DPM13_04625.
* L-Glutamine + 2-Oxoglutarate => L-Glutamate. 2 L-Glutamate + NADP+ <=> L-Glutamine + 2-Oxoglutarate + NADPH + H+ (R00114, EC 1.4.1.13). Catalysed by glutamate synthase (NADPH) small chain: DPM13_04625.
* L-Glutamate => L-Glutamine. ATP + L-Glutamate + Ammonia <=> ADP + Orthophosphate + L-Glutamine (R00253, EC 6.3.1.2). Catalysed by glutamine synthetase: DPM13_01920, glnA (DPM13_02275).
* L-Glutamine => Ammonia + L-Glutamate. L-Glutamine + H2O <=> L-Glutamate + Ammonia (R00256, EC 3.5.1.2, 6.3.5.5). Catalysed by carbamoyl-phosphate synthase small subunit: DPM13_13365; phosphoribosylformylglycinamidine synthase subunit PurQ / glutaminase: DPM13_12210.
* L-Glutamine => Carbamoyl phosphate. 2 ATP + L-Glutamine + HCO3- + H2O <=> 2 ADP + Orthophosphate + L-Glutamate + Carbamoyl phosphate (R00575, EC 6.3.5.5). Catalysed by carbamoyl-phosphate synthase small subunit: DPM13_13365.
* L-Glutamine => 5-Phosphoribosylamine. 5-Phosphoribosylamine + Diphosphate + L-Glutamate <=> L-Glutamine + 5-Phospho-alpha-D-ribose 1-diphosphate + H2O (R01072, EC 2.4.2.14). Catalysed by amidophosphoribosyltransferase: DPM13_17950.
* L-Alanine => Pyruvate. L-Alanine + Glyoxylate <=> Pyruvate + Glycine (R00369, EC 2.6.1.44). Catalysed by alanine-glyoxylate transaminase / serine-glyoxylate transaminase / serine-pyruvate transaminase: DPM13_04685.
* L-Aspartate <=> Oxaloacetate. L-Aspartate + 2-Oxoglutarate <=> Oxaloacetate + L-Glutamate (R00355, EC 2.6.1.1). Catalysed by aspartate aminotransferase: DPM13_18890; aspartate aminotransferase: DPM13_10935.
* L-Asparagine => L-Aspartate. L-Asparagine + H2O <=> L-Aspartate + Ammonia (R00485, EC 3.5.1.1). Catalysed by L-asparaginase: DPM13_18580.
* N6-(1,2-Dicarboxyethyl)-AMP => Fumarate. N6-(1,2-Dicarboxyethyl)-AMP <=> Fumarate + AMP (R01083, EC 4.3.2.2). Catalysed by adenylosuccinate lyase: DPM13_02280.
* L-Aspartate => N-Carbamoyl-L-aspartate. Carbamoyl phosphate + L-Aspartate <=> Orthophosphate + N-Carbamoyl-L-aspartate (R01397, EC 2.1.3.2). Catalysed by aspartate carbamoyltransferase catalytic subunit: pyrB (DPM13_10230).
* L-Aspartate => N-(L-Arginino)succinate. ATP + L-Citrulline + L-Aspartate <=> AMP + Diphosphate + N-(L-Arginino)succinate (R01954, EC 6.3.4.5). Catalysed by argininosuccinate synthase: DPM13_04575.
* N-(L-Arginino)succinate => Fumarate. N-(L-Arginino)succinate <=> Fumarate + L-Arginine (R01086, EC 4.3.2.1). Catalysed by argininosuccinate lyase: argH (DPM13_05330).

This pathway is Alanine, aspartate and glutamate metabolism - Paracoccus mutanolyticus.
KEGG pathway pmut00250
Class: Metabolism > Amino acid metabolism
